AGORA2 Collinsella aerofaciens ERR2230090: Reactions with no subsystem
Organism: Collinsella aerofaciens ERR2230090
5 reactions and 6 genes.

- ADP [cytosol] + 4 H+ [extracellular space] + phosphate [cytosol] -> ATP [cytosol] + H2O [cytosol] + 3 H+ [cytosol]. ATP synthase (four protons for one ATP) (EC 3.6.3.14), encoded by ERR2230090.contigs.RAST.CDS.1005 and unknown gene and ERR2230090.contigs.RAST.CDS.1003 and ERR2230090.contigs.RAST.CDS.1004 and unknown genes and ERR2230090.contigs.RAST.CDS.1006 and unknown gene and ERR2230090.contigs.RAST.CDS.1007.
- Reduced ferredoxin + NADP+ -> Oxidized ferredoxin + H+ + NADPH in the cytosol. frdo (EC 1.18.1.2), no gene assigned.
- Reduced ferredoxin -> Oxidized ferredoxin + Hydrogen in the cytosol. hydrogen:ferredoxin oxidoreductase (EC 1.12.7.2), no gene assigned.
- 2 H+ [cytosol] + Nitrate [cytosol] + Ubiquinol-8 [cytosol] -> H2O [cytosol] + 2 H+ [extracellular space] + Nitrite [cytosol] + Ubiquinone-8 [cytosol]. Nitrate reductase (Ubiquinol-8) (EC 1.7.99.4), encoded by unknown genes and ERR2230090.contigs.RAST.CDS.722 and unknown gene.
- 0.0030965 10-Formyltetrahydrofolate + 0.0030965 2-Demethylmenaquinone 8 + 0.0030965 5-Methyltetrahydrofolate + 0.0030965 acyl carrier protein + 0.025011 Peptidoglycan polymer (n subunits) + 0.0030965 Adenosylcobalamin + 0.42793 L-alanine + 0.0030965 S-Adenosyl-L-methionine + 0.2467 L-arginine + 0.20083 L-asparagine + 0.20083 L-aspartate + 40.1102 ATP + 0.0030965 calcium(2+) + 0.0030965 Chloride + 0.010648 cardiolipin (tetraoctadecanoyl, n-C18:0) + 0.010648 cardiolipin (14-methyl-hexadecanoyl, anteiso-C17) + 0.010648 cardiolipin (15-methyl-hexadecanoyl, iso-C17) + 0.0030965 CoA + 0.0030965 Co2+ + 0.084104 CTP + 0.0030965 Cu2+ + 0.076147 L-cysteine + 0.012807 dATP + 0.019231 dCTP + 0.019231 dGTP + DNA replication + 0.012807 dTTP + 0.0030965 FAD + 0.0030965 Fe2+ + 0.0030965 Fe3+ + 0.21909 L-glutamine + 0.21909 L-glutamate + 0.50987 Glycine + 0.001806 glycerol teichoic acid (n=45), linked, unsubstituted + 0.001806 glycerol teichoic acid (n=45), linked, D-ala substituted + 0.001806 glycerol teichoic acid (n=45), linked, glucose substituted + 0.0030965 Reduced glutathione + 0.13541 GTP + 35.5403 H2O + 0.079264 L-histidine + 0.2418 L-isoleucine + 0.0030965 potassium + 0.37539 L-leucine + 0.28544 L-lysine + 0.1278 L-methionine + 0.0030965 magnesium + 0.0030965 Mn2+ + 0.0030965 Menaquinone 8 + 0.0030965 NAD+ + 0.0030965 NADP+ + 0.010648 phosphatidylethanolamine (dioctadecanoyl, n-C18:0) + 0.010648 Phosphatidylethanolamine (14-methyl-hexadecanoyl, anteiso-C17) + 0.010648 Phosphatidylethanolamine (15-methyl-hexadecanoyl, iso-C17) + 0.010648 Phosphatidylglycerol (dioctadecanoyl, n-C18:0) + 0.010648 Phosphatidylglycerol (14-methyl-hexadecanoyl, anteiso-C17) + 0.010648 Phosphatidylglycerol (15-methyl-hexadecanoyl, iso-C17) + 0.15452 L-phenylalanine + 0.0030965 Protoheme + 0.18435 L-proline + Protein biosynthesis + 0.0030965 Putrescine + 0.0030965 Pyridoxal 5-phosphate + 0.0030965 Ubiquinone-8 + 0.0030965 Riboflavin + RNA transcription + 0.17946 L-serine + 0.0030965 Siroheme + 0.0030965 sulfate + 0.0030965 Spermidine + 0.001885 minor teichoic acid (acetylgalactosamine glucose phosphate, n=30) + 0.0030965 5,6,7,8-Tetrahydrofolate + 0.0030965 Thiamine diphosphate + 0.21107 L-threonine + 0.047202 L-tryptophan + 0.12068 L-tyrosine + 0.025011 Undecaprenyl diphosphate + 0.090832 UTP + 0.35223 L-valine + 0.0030965 Zinc -> 0.025011 Peptidoglycan polymer (n-1 subunits) + 40 ADP + 0.0030965 apoprotein + Produced biomass + 0.0030965 Cobinamide + 0.0030965 5,6-Dimethylbenzimidazole + 40 H+ + 39.9969 phosphate + 0.48459 Diphosphate in the cytosol. bio1, no gene assigned.